Riboflavin biosynthesis in Roseovarius indicus

Class: Cofactor biosynthesis. Proteins placed by automatic annotation (unreviewed entries).

Sub-pathway: 2-hydroxy-3-oxobutyl phosphate from D-ribulose 5-phosphate
Step 1 of 1: 3,4-dihydroxy-2-butanone-4-phosphate synthase (EC 4.1.99.12). Genes: ribB (XM52_04500, A0A0T5PCY9), ribB (XM52_04845, A0A0T5PD99)
  D-ribulose 5-phosphate = (2S)-2-hydroxy-3-oxobutyl phosphate + formate + H(+) [RHEA:18457]

Sub-pathway: 5-amino-6-(D-ribitylamino)uracil from GTP
Step 1 of 4: GTP cyclohydrolase II (EC 3.5.4.25). Genes: ribA (XM52_19540, A0A0T5P5B5)
  GTP + 4 H2O = 2,5-diamino-6-hydroxy-4-(5-phosphoribosylamino)-pyrimidine + formate + 2 phosphate + 3 H(+) [RHEA:23704]
Step 2 of 4: diaminohydroxyphosphoribosylaminopyrimidine deaminase (EC 3.5.4.26); 5-amino-6-(5-phosphoribosylamino)uracil reductase (EC 1.1.1.193). Genes: XM52_03745 (A0A0T5PCN6)
  2,5-diamino-6-hydroxy-4-(5-phosphoribosylamino)-pyrimidine + H2O + H(+) = 5-amino-6-(5-phospho-D-ribosylamino)uracil + NH4(+) [RHEA:21868]
  5-amino-6-(5-phospho-D-ribitylamino)uracil + NADP(+) = 5-amino-6-(5-phospho-D-ribosylamino)uracil + NADPH + H(+) [RHEA:17845]

Sub-pathway: riboflavin from 2-hydroxy-3-oxobutyl phosphate and 5-amino-6-(D-ribitylamino)uracil
Step 1 of 2: 6,7-dimethyl-8-ribityllumazine synthase (EC 2.5.1.78). Genes: ribH (XM52_16550, A0A0T5P6W4), ribH (XM52_04505, A0A0T5PCS8)
  (2S)-2-hydroxy-3-oxobutyl phosphate + 5-amino-6-(D-ribitylamino)uracil = 6,7-dimethyl-8-(1-D-ribityl)lumazine + phosphate + 2 H2O + H(+) [RHEA:26152]
